Pathway: Pertussis - Methylovorus sp. MP688
KEGG pathway mep05133
Organism: Methylovorus sp. MP688 (Prokaryotes > Bacteria > Betaproteobacteria > Methylovorus)
The steps and any description are KEGG's general ones. This genome's genes are matched to them by orthology.
Class: Human Diseases > Infectious disease: bacterial

Pertussis, also known as whooping cough, is an acute respiratory infectious disease caused by a bacteria called Bordetella Pertussis. The characteristic symptoms are paroxysmal cough, inspiratory wheezing and post-tussive vomiting. Following the inhalation of respiratory secretions from an infected individual, bacteria enter the upper respiratory tract and adhere to epithelial cells. Several adhesion factors have been implicated: the filamentous hemagglutinin (FHA), fimbriae, and pertactin (Prn). Pertussis toxin (Ptx) and adenylate cyclase toxin (ACT) have been identified so far as major protein toxins of B. pertussis. PTX is a hexameric AB5-type exotoxin. Catalytic A subunit catalyzes the ADP-ribosylation of the Gi subunits of the heterotrimeric G protein, then inhibits multiple downstream pathways. ACT is able to penetrate the cytoplasmic membrane of host cells and becomes activated through the cleavage and the binding of calmodulin (CaM). Activated ACT converts ATP to cyclic AMP and subverts cellular signaling pathways.

## Genes
  MPQ_1294: type I secretion outer membrane protein, TolC family [K12340]
